A KEGG organism pathway
Organism: Vibrio sp. EJY3 (Prokaryotes > Bacteria > other Gammaproteobacteria > Vibrio)
The steps and any description are KEGG's general ones. This genome's genes are matched to them by orthology.

[Reaction sequence 1]
Step 1: L-Glutamate => N-Acetyl-L-glutamate. Acetyl-CoA + L-Glutamate <=> CoA + N-Acetyl-L-glutamate (R00259, EC 2.3.1.1). Catalysed by argininosuccinate lyase / amino-acid N-acetyltransferase: VEJY3_14090; amino-acid N-acetyltransferase: VEJY3_12330; N-acetylglutamate synthase: VEJY3_20806.
Step 2: N-Acetyl-L-glutamate => N-Acetyl-L-glutamate 5-phosphate. ATP + N-Acetyl-L-glutamate <=> ADP + N-Acetyl-L-glutamate 5-phosphate (R02649, EC 2.7.2.8). Catalysed by acetylglutamate kinase: VEJY3_14100.
Step 3: N-Acetyl-L-glutamate 5-phosphate => N-Acetyl-L-glutamate 5-semialdehyde. N-Acetyl-L-glutamate 5-semialdehyde + Orthophosphate + NADP+ <=> N-Acetyl-L-glutamate 5-phosphate + NADPH + H+ (R03443, EC 1.2.1.38). Catalysed by N-acetyl-gamma-glutamyl-phosphate reductase: argC (VEJY3_14105).
Step 4: N-Acetyl-L-glutamate 5-semialdehyde => N-Acetylornithine. N-Acetylornithine + 2-Oxoglutarate <=> N-Acetyl-L-glutamate 5-semialdehyde + L-Glutamate (R02283, EC 2.6.1.11). Catalysed by acetylornithine/N-succinyldiaminopimelate aminotransferase: argD (VEJY3_14285).
Step 5: N-Acetylornithine => L-Ornithine. N-Acetylornithine + H2O <=> Acetate + L-Ornithine (R00669, EC 3.5.1.16). Catalysed by acetylornithine deacetylase: VEJY3_14110.

[Reaction sequence 2]
Step 1: Carbamoyl phosphate + L-Ornithine => L-Citrulline. Carbamoyl phosphate + L-Ornithine <=> Orthophosphate + L-Citrulline (R01398, EC 2.1.3.3). Catalysed by ornithine carbamoyltransferase: VEJY3_13610.
Step 2: L-Citrulline + L-Aspartate => N-(L-Arginino)succinate. ATP + L-Citrulline + L-Aspartate <=> AMP + Diphosphate + N-(L-Arginino)succinate (R01954, EC 6.3.4.5). Catalysed by argininosuccinate synthase: VEJY3_14095.
Step 3: N-(L-Arginino)succinate => L-Arginine + Fumarate. N-(L-Arginino)succinate <=> Fumarate + L-Arginine (R01086, EC 4.3.2.1). Catalysed by argininosuccinate lyase / amino-acid N-acetyltransferase: VEJY3_14090.

[Reaction sequence 3 (genes listed for only part of it)]
Step 1: Ammonia => L-Glutamine. ATP + L-Glutamate + Ammonia <=> ADP + Orthophosphate + L-Glutamine (R00253, EC 6.3.1.2). Catalysed by glutamine synthetase: glnA (VEJY3_00550), VEJY3_04375, VEJY3_04380.
Step 2: L-Glutamine => Carbamoyl phosphate. 2 ATP + L-Glutamine + HCO3- + H2O <=> 2 ADP + Orthophosphate + L-Glutamate + Carbamoyl phosphate (R00575, EC 6.3.5.5). Catalysed by carbamoyl-phosphate synthase large subunit: carB (VEJY3_02135); carbamoyl-phosphate synthase small subunit: VEJY3_02130.
Step 3: Carbamoyl phosphate => L-Citrulline. Reaction R01398 (VEJY3_13610), as in step 1 of reaction sequence 2.
Step 4: L-Citrulline => N-(L-Arginino)succinate. Reaction R01954 (VEJY3_14095), as in step 2 of reaction sequence 2.
Step 5: N-(L-Arginino)succinate => L-Arginine. Reaction R01086 (VEJY3_14090), as in step 3 of reaction sequence 2.
Step 6: L-Arginine => CO2 + Ammonia. Reaction R13308. No gene is listed for this step.

[Further reactions]
* N-Acetyl-L-citrulline => L-Citrulline. N-Acetyl-L-citrulline + H2O <=> Acetate + L-Citrulline (R09107, EC 3.5.1.16). Catalysed by acetylornithine deacetylase: VEJY3_14110.
* L-Glutamate <=> Ammonia. L-Glutamate + NAD+ + H2O <=> 2-Oxoglutarate + Ammonia + NADH + H+ (R00243, EC 1.4.1.2). Catalysed by glutamate dehydrogenase: VEJY3_07600.
* L-Arginine <=> L-Citrulline. L-Arginine + H2O <=> L-Citrulline + Ammonia (R00552, EC 3.5.3.6). Catalysed by arginine deiminase: VEJY3_13605.
* L-Glutamine => Ammonia. L-Glutamine + H2O <=> L-Glutamate + Ammonia (R00256, EC 3.5.1.2, 6.3.5.5). Catalysed by glutaminase: VEJY3_13495; carbamoyl-phosphate synthase large subunit: carB; carbamoyl-phosphate synthase small subunit: VEJY3_02130.
* Urea => Ammonia + HCO3-. Urea + 2 H2O <=> HCO3- + 2 Ammonia (R13420, EC 3.5.1.5). Catalysed by urease subunit alpha: ureC (VEJY3_06880); urease subunit beta: ureB (VEJY3_06875); urease subunit gamma: VEJY3_06870.
* 2-Oxoglutarate => L-Glutamate. L-Alanine + 2-Oxoglutarate <=> Pyruvate + L-Glutamate (R00258, EC 2.6.1.2). Catalysed by alanine-synthesizing transaminase: VEJY3_04255.
* 2-Oxoglutarate => L-Glutamate. L-Aspartate + 2-Oxoglutarate <=> Oxaloacetate + L-Glutamate (R00355, EC 2.6.1.1). Catalysed by aspartate aminotransferase: VEJY3_19716.

This pathway is Arginine biosynthesis - Vibrio sp. EJY3.
KEGG pathway vej00220
Class: Metabolism > Amino acid metabolism

[Modules complete in this genome]
* Ornithine biosynthesis, glutamate => ornithine (M00028)
* Arginine biosynthesis, ornithine => arginine (M00844)
